Organism: Serratia marcescens subsp. marcescens Db11
Category: Metabolite Pathway / Metabolic
Propagated by homology from SMP0000991

## Summary
The biosynthesis of isoprenoids starts with a D-glyceraldehyde 3-phosphate interacting with a hydrogen ion through a 1-deoxyxylulose-5-phosphate synthase resulting in a carbon dioxide and 1-Deoxy-D-xylulose. The latter compound then interacts with a hydrogen ion through a NADPH driven 1-deoxy-D-xylulose 5-phosphate reductoisomerase resulting in a NADP and a 2-C-methyl-D-erythritol 4-phosphate. The latter compound then interacts with a cytidine triphosphate and a hydrogen ion through a 4-diphosphocytidyl-2C-methyl-D-erythritol synthase resulting in a pyrophosphate and a 4-(cytidine 5'-diphospho)-2-C-methyl-D-erythritol. The latter compound is then phosphorylated through an ATP driven 4-diphosphocytidyl-2-C-methylerythritol kinase resulting in a release of an ADP, a hydrogen ion and a 2-phospho-4-(cytidine 5'-diphospho)-2-C-methyl-D-erythritol. The latter compound then interacts with a 2C-methyl-D-erythritol 2,4-cyclodiphosphate synthase resulting in the release of a 2-C-methyl-D-erythritol-2,4-cyclodiphosphate resulting in the release of a cytidine monophosphate and 2-C-methyl-D-erythritol-2,4-cyclodiphosphate. The latter compound then interacts with a reduced flavodoxin through a 1-hydroxy-2-methyl-2-(E)-butenyl 4-diphosphate synthase resulting in the release of a water molecule, a hydrogen ion, an oxidized flavodoxin and a 1-hydroxy-2-methyl-2-(E)-butenyl 4-diphosphate. The compound 1-hydroxy-2-methyl-2-(E)-butenyl 4-diphosphate can interact with an NADPH,a hydrogen ion through a 1-hydroxy-2-methyl-2-(E)-butenyl 4-diphosphate reductase resulting in a NADP, a water molecule and either a Dimethylallylpyrophosphate or a Isopentenyl pyrophosphate. These two last compounds can be are isomers that can be produced through a isopentenyl diphosphate isomerase. Dimethylallylpyrophosphate interacts with the isopentenyl pyrophosphate through a geranyl diphosphate synthase / farnesyl diphosphate synthase resulting in a pyrophosphate and a geranyl--PP. The latter compound interacts with a Isopentenyl pyrophosphate through a geranyl diphosphate synthase / farnesyl diphosphate synthase resulting in the release of a pyrophosphate and a farnesyl pyrophosphate. The latter compound interacts with isopentenyl pyrophosphate either through a undecaprenyl diphosphate synthase resulting in a release of a pyrophosphate and a di-trans,octa-cis-undecaprenyl diphosphate or through a octaprenyl diphosphate synthase resulting in a pyrophosphate and an octaprenyl diphosphate

## Proteins
Transketolase; Aminopeptidase; Alkaline phosphatase; 2-C-methyl-D-erythritol 4-phosphate cytidylyltransferase; 4-diphosphocytidyl-2-C-methyl-D-erythritol kinase; 2-C-methyl-D-erythritol 2,4-cyclodiphosphate synthase; Reductase; Decarboxylase ; Pyruvate dehydrogenase

## Genes in the diagram
SMDB11_1914, iap, ispD, ispE, ispF, rpoD, SMDB11_2816, SMDB11_3110

## Compounds and other labels in the diagram
1-Deoxy-D-xylulose 5-phosphate; 1-hydroxy-2-methyl-2-(E)-butenyl 4-diphosphate;  2-C-Methyl-D-erythritol-2,4-cyclodiphosphate; 2-C-methyl-D-erythritol 2,4-cyclodiphosphate synthase; 2-C-methyl-D-erythritol 4-phosphate; 2-C-methyl-D-erythritol 4-phosphate cytidylyltransferase; 2-phospho-4-(cytidine 5'-diphospho)-2-C-methyl-D-erythritol; 4-(cytidine 5'-diphospho)-2-C-methyl-D-erythritol; 4-carboxymuconolactone; 4Fe-4S; Adenosine diphosphate; Adenosine triphosphate; an oxidized flavodoxin; a reduced flavodoxin; Carbon dioxide; Cobalt; Cytidine monophosphate; Cytidine triphosphate; D-Glyceraldehyde 3-phosphate; Dimethylallylpyrophosphate; FAD; Hydrogen Ion; Isopentenyl pyrophosphate; Magnesium; Manganese; NADH; NADP; NADPH; Phosphate; Pyrophosphate; RNA polymerase sigma factor RpoD; Water; Zinc (II) ion

Pathway: Secondary Metabolites: Isoprenoid Biosynthesis (Nonmevalonate Pathway) (SMP0449431)